# Cell wall organisation > pectin > xylogalacturonan

Organism: Citrus clementina
Source: MapMan bin assignment (PLAZA 5.0)

Cell wall organisation > pectin > xylogalacturonan > biosynthesis (6):
Ciclev10010628m.g LOC18054474 LOC18051733 LOC18054475 LOC18055830 LOC18038803

Identifier: 21.3.4
Parent bin: Cell wall organisation > pectin
Child terms with annotated genes: Cell wall organisation > pectin > xylogalacturonan > biosynthesis (6)
